Heme biosynthesis in Filifactor alocis ATCC 35896

Genome GCF_000163895.2 (Clostridia); 3 of 14 orthologous groups present.

- GlnS, Glutamyl-tRNA synthetase (COG0008; EC 6.1.1.17): HMPREF0389_RS03615 (WP_156775238.1, 496 aa)
  tRNA(Glu) + L-glutamate + ATP = L-glutamyl-tRNA(Glu) + AMP + diphosphate
- HemN, Coproporphyrinogen III oxidase, SAM-dependent (COG0635; EC 1.3.98.3): HMPREF0389_RS04685 (WP_014262543.1, 379 aa), HMPREF0389_RS04755 (WP_014262556.1, 417 aa)
  coproporphyrinogen III + 2 S-adenosyl-L-methionine = protoporphyrinogen IX + 2 5'-deoxyadenosine + 2 L-methionine + 2 CO2
- FldA, Protoporphyrinogen IX dehydrogenase (menaquionone) (COG0716; EC 1.3.5.3): HMPREF0389_RS06680 (WP_014262868.1, 153 aa), HMPREF0389_RS07165 (WP_014262963.1, 150 aa)
  protoporphyrinogen IX + 3 a quinone = protoporphyrin IX + 3 a quinol
Not found in this genome: HemA (COG0373), HemL (COG0001), HemB (COG0113), HemC (COG0181), HemD (COG1587), HemE (COG0407), HemF (COG0408), HemY (COG1232), HemJ (COG1981), HemH (COG0276), CysG2 (COG1648)
